Organism: Hebeloma cylindrosporum. Proteins placed by automatic annotation (unreviewed entries).

Sub-pathway: S-methyl-5-thio-alpha-D-ribose 1-phosphate from S-methyl-5'-thioadenosine (phosphorylase route)
Step 1 of 1: S-methyl-5'-thioadenosine phosphorylase (EC 2.4.2.28). Genes: M413DRAFT_26668 (A0A0C2XYF5)
  S-methyl-5'-thioadenosine + phosphate = 5-(methylsulfanyl)-alpha-D-ribose 1-phosphate + adenine [RHEA:11852]

Sub-pathway: L-methionine from S-methyl-5-thio-alpha-D-ribose 1-phosphate
Step 1 of 6: S-methyl-5-thioribose-1-phosphate isomerase (EC 5.3.1.23). Genes: MRI1 (M413DRAFT_24483, A0A0C3CM99)
  5-(methylsulfanyl)-alpha-D-ribose 1-phosphate = 5-(methylsulfanyl)-D-ribulose 1-phosphate [RHEA:19989]
Step 2 of 6: methylthioribulose 1-phosphate dehydratase (EC 4.2.1.109). Genes: MDE1 (M413DRAFT_445674, A0A0C2YIK0)
  5-(methylsulfanyl)-D-ribulose 1-phosphate = 5-methylsulfanyl-2,3-dioxopentyl phosphate + H2O [RHEA:15549]
Step 5 of 6: acireductone dioxygenase (Fe(2+)-requiring) (EC 1.13.11.54); acireductone dioxygenase (Ni(2+)-requiring) (EC 1.13.11.53). Genes: ADI1 (M413DRAFT_448808, A0A0C2XG26)
  1,2-dihydroxy-5-(methylsulfanyl)pent-1-en-3-one + O2 = 4-methylsulfanyl-2-oxobutanoate + formate + 2 H(+) [RHEA:24504]
  1,2-dihydroxy-5-(methylsulfanyl)pent-1-en-3-one + O2 = 3-(methylsulfanyl)propanoate + CO + formate + 2 H(+) [RHEA:14161]

Pathway: L-methionine biosynthesis via salvage pathway (amino-acid biosynthesis) in Hebeloma cylindrosporum.
